Organism: Chlorocebus sabaeus
Source: Rat Genome Database Pathway Ontology annotations
Evidence codes: ISO sequence orthology

Genes annotated directly: ISO from SMPDB (26):
SRR, DMGDH, BHMT, GNMT, SARDH, GLYCTK, PSAT1, SHMT1, SARS1, GLDC, CTH, MAOA, ALAS1, PHGDH, GATM, GARS1, SHMT2, PSPH, ALDH2, AGXT, SDS, GAMT, AMT, DLD, GCAT,
CBS

Pathway: dihydropyrimidine dehydrogenase deficiency pathway
An autosomal recessive disorder resulting from alterations in pyrimidine degradation pathway due to mutations in dihydropyrimidine gene (DPYD). DPYD catalyzes the initial and rate-limiting step in pyrimidine bases (uracil and thymine) catabolism.
Identifier: PW:0002210
Parent terms: is a inborn error of purine-pyrimidine metabolism pathway
